# Streptomyces sp. FG7

Carbohydrate-active enzymes of this genome, by CAZy family (locus or protein name [GenBank protein]).
Taxonomy ID: 2201358
Lineage: cellular organisms; Bacteria; Bacillati; Actinomycetota; Actinomycetes; Kitasatosporales; Streptomycetaceae; Streptomyces; unclassified Streptomyces
Glycoside Hydrolases (GH) in 90 proteins; GlycosylTransferases (GT) in 48 proteins; Carbohydrate Esterases (CE) in 4 proteins; Auxiliary Activitys (AA) in 3 proteins; Carbohydrate-Binding Modules (CBM) in 38 proteins

GH1 (3): DJ577_10005 [QNF37709.1]; DJ577_08935 [QNF37522.1]; DJ577_24160 [QNF40162.1]
GH2 (1): DJ577_27830 [QNF41275.1]
GH3 (3): DJ577_11410 [QNF37948.1]; DJ577_09810 [QNF37676.1]; DJ577_19625 [QNF39362.1]
GH4 (2): DJ577_09515 [QNF37622.1]; DJ577_24260 [QNF40181.1]
GH5 (1): DJ577_27105 [QNF40677.1]
GH6+CBM3 (1): DJ577_26070 [QNF40503.1]
GH12 (1): DJ577_26075 [QNF40504.1]
GH13 (9): DJ577_13895 [QNF38371.1]; DJ577_00325 (TreS) [QNF36011.1]; DJ577_07130 [QNF37204.1]; DJ577_00320 [QNF36010.1]; DJ577_20365 [QNF39496.1]; DJ577_20360 (TreS) [QNF39495.1]; DJ577_23185 (TreY) [QNF39983.1]; DJ577_24320 [QNF40193.1]; DJ577_07125 [QNF40937.1]
GH13+CBM41+CBM41+CBM48+GH13 (1): DJ577_07120 [QNF37203.1]
GH15 (3): DJ577_05020 [QNF36834.1]; DJ577_05315 [QNF36886.1]; DJ577_26785 [QNF40625.1]
GH16 (1): DJ577_27495 [QNF40741.1]
GH16+CBM13 (1): DJ577_00100 [QNF35973.1]
GH16+CBM13+CBM13 (1): DJ577_23330 [QNF40011.1]
GH18+CBM5 (1): DJ577_26910 [QNF40645.1]
GH20 (2): DJ577_18220 [QNF39115.1]; DJ577_10905 [QNF37863.1]
GH23 (2): DJ577_15745 [QNF38685.1]; DJ577_21295 [QNF39661.1]
GH25 (4): DJ577_20450 [QNF39511.1]; DJ577_05390 [QNF36901.1]; DJ577_19810 [QNF39396.1]; DJ577_27390 [QNF41262.1]
GH30+CBM13 (1): DJ577_20780 [QNF41152.1]
GH31 (1): DJ577_03230 [QNF36523.1]
GH35 (1): DJ577_08490 [QNF40957.1]
GH39 (1): DJ577_04810 [QNF36796.1]
GH54+CBM13+CBM13 (1): DJ577_27355 [QNF40719.1]
GH63 (1): DJ577_08770 [QNF40967.1]
GH64 (2): DJ577_00095 [QNF35972.1]; DJ577_00230 [QNF35995.1]
GH65 (1): DJ577_26755 [QNF40620.1]
GH77 (1): DJ577_09495 (MalQ) [QNF40977.1]
GH87+CBM32 (1): DJ577_24325 [QNF40194.1]
GH92 (3): DJ577_16530 [QNF38826.1]; DJ577_25570 [QNF40409.1]; DJ577_22860 [QNF39924.1]
GH92+CBM13 (1): DJ577_02050 [QNF36317.1]
GH114 (1): DJ577_26525 [QNF41245.1]
GH158+CBM32 (1): DJ577_16330 [QNF38791.1]
GH171 (1): DJ577_04655 [QNF36770.1]
GH176 (1): DJ577_08775 [QNF37494.1]
GH178 (1): DJ577_08095 [QNF37384.1]
GHnc (9): DJ577_05175 [QNF36859.1]; DJ577_08140 [QNF37392.1]; DJ577_09685 [QNF37652.1]; DJ577_19325 [QNF39312.1]; DJ577_12015 [QNF38050.1]; DJ577_06000 [QNF37012.1]; DJ577_07475 [QNF37270.1]; DJ577_18415 [QNF39149.1]; DJ577_27545 [QNF40748.1]
GHnc+CBM50 (4): DJ577_17490 [QNF38989.1]; DJ577_17485 [QNF38988.1]; DJ577_04920 [QNF36815.1]; DJ577_25545 [QNF40404.1]
GHnc+GH128 (1): DJ577_21355 [QNF39669.1]
GT2 (14): DJ577_13810 [QNF38357.1]; DJ577_01065 [QNF36145.1]; DJ577_18025 [QNF39080.1]; DJ577_09235 [QNF37571.1]; DJ577_13830 [QNF38361.1]; DJ577_18085 [QNF39089.1]; DJ577_17775 [QNF39038.1]; DJ577_18075 [QNF39087.1]; DJ577_01325 [QNF36190.1]; DJ577_18050 [QNF39083.1]; DJ577_10840 [QNF37852.1]; DJ577_03370 [QNF36545.1]; DJ577_04790 [QNF36793.1]; DJ577_18080 [QNF39088.1]
GT4 (17): DJ577_01050 [QNF36142.1]; DJ577_07520 [QNF37279.1]; DJ577_03825 [QNF36626.1]; DJ577_19310 [QNF39310.1]; DJ577_06655 [QNF37120.1]; DJ577_05035 [QNF36837.1]; DJ577_15995 (MshA) [QNF38731.1]; DJ577_01055 [QNF36143.1]; DJ577_09645 [QNF37644.1]; DJ577_01030 [QNF36138.1]; DJ577_09670 [QNF37649.1]; DJ577_08105 [QNF37386.1]; DJ577_24185 [QNF40167.1]; DJ577_27095 [QNF40675.1]; DJ577_22935 [QNF39937.1]; DJ577_25560 [QNF40407.1]; DJ577_25960 [QNF40481.1]
GT20 (1): DJ577_16295 [QNF38784.1]
GT28 (1): DJ577_06410 (MurG) [QNF37077.1]
GT35 (1): DJ577_20370 [QNF39497.1]
GT39 (1): DJ577_17190 [QNF38936.1]
GT51 (5): DJ577_14555 [QNF38491.1]; DJ577_18840 [QNF39222.1]; DJ577_13075 [QNF38233.1]; DJ577_00970 [QNF40828.1]; DJ577_10275 [QNF40988.1]
GT81 (1): DJ577_16300 [QNF38785.1]
GT87+GT87 (1): DJ577_08155 [QNF37394.1]
GTnc (6): DJ577_04905 [QNF36812.1]; DJ577_04795 [QNF36794.1]; DJ577_17830 [QNF39048.1]; DJ577_18030 [QNF39081.1]; DJ577_24525 [QNF40231.1]; DJ577_26210 [QNF40526.1]
CE4 (1): DJ577_25640 [QNF40423.1]
CE9 (1): DJ577_16270 (NagA) [QNF38779.1]
CE14 (2): DJ577_10475 (McA) [QNF37789.1]; DJ577_19065 (MshB) [QNF39265.1]
AA10 (3): DJ577_04845 [QNF36800.1]; DJ577_10125 [QNF37729.1]; DJ577_23135 [QNF39973.1]
CBM2 (1): DJ577_23325 [QNF40010.1]
CBM2+GH18 (2): DJ577_20075 [QNF39445.1]; DJ577_10010 [QNF37710.1]
CBM11+GH3 (1): DJ577_20785 [QNF39571.1]
CBM12+GH19 (1): DJ577_24720 [QNF40264.1]
CBM13+GH18 (1): DJ577_25345 [QNF40368.1]
CBM16+GH18 (3): DJ577_18315 [QNF39132.1]; DJ577_24265 [QNF40182.1]; DJ577_21455 [QNF39685.1]
CBM32+GH55 (1): DJ577_26920 [QNF40647.1]
CBM35 (1): DJ577_16260 [QNF38777.1]
CBM35+CBM35+GH31 (1): DJ577_27860 [QNF40794.1]
CBM48+GH13 (7): DJ577_00335 [QNF36013.1]; DJ577_01700 (GlgX) [QNF36261.1]; DJ577_20405 (GlgX) [QNF39503.1]; DJ577_00305 (GlgX) [QNF36007.1]; DJ577_20350 [QNF39493.1]; DJ577_23170 (TreZ) [QNF39980.1]; DJ577_23190 (GlgX) [QNF39984.1]
CBMnc (3): DJ577_26585 [QNF40592.1]; DJ577_27825 [QNF40788.1]; DJ577_26535 [QNF40582.1]
CBMnc+GH92 (1): DJ577_22865 [QNF39925.1]